# Acarbose and validamycin biosynthesis - Nisaea acidiphila
KEGG pathway naci00525
Organism: Nisaea acidiphila (Prokaryotes > Bacteria > Alphaproteobacteria > Nisaea)
Genes are placed on KEGG's reference pathway by orthology. The organism may not use every step.
Class: Metabolism > Biosynthesis of other secondary metabolites

Reactions:
* D-Glucose 1-phosphate => dTDP-glucose. dTTP + D-Glucose 1-phosphate <=> Diphosphate + dTDP-glucose (R02328, EC 2.7.7.24). Catalysed by glucose-1-phosphate thymidylyltransferase: rfbA (NUH88_12910).
* dTDP-glucose => dTDP-4-oxo-6-deoxy-D-glucose. dTDP-glucose <=> dTDP-4-oxo-6-deoxy-D-glucose + H2O (R06513, EC 4.2.1.46). Catalysed by dTDP-glucose 4,6-dehydratase: rfbB (NUH88_12900).
